DTDP-L-rhamnose biosynthesis in Comamonas flocculans

Class: Carbohydrate biosynthesis. Proteins placed by automatic annotation (unreviewed entries).

Member: dTDP-4-dehydrorhamnose 3,5-epimerase (EC 5.1.3.13). Genes: rfbC (FOZ74_09400, A0A5B8RYD4)
  dTDP-4-dehydro-6-deoxy-alpha-D-glucose = dTDP-4-dehydro-beta-L-rhamnose [RHEA:16969]
Member: dTDP-4-dehydrorhamnose reductase (EC 1.1.1.133). Genes: rfbD (FOZ74_09380, A0A5B8RUM7)
  dTDP-beta-L-rhamnose + NADP(+) = dTDP-4-dehydro-beta-L-rhamnose + NADPH + H(+) [RHEA:21796]
